Path2Models BMID000000140771: Reactions with no subsystem (part 4 of 5)
Organism: Acinetobacter sp. (strain ADP1)
702 reactions and 531 genes.

404. MNXR63951_i, EC 4.2.1.17
   H2O + 2,3-dehydroadipyl-CoA <=> 3-hydroxyadipyl-CoA  (intracellular)
   Genes: MetaCyc_GJVV_1486_MONOMER or MetaCyc_GJVV_1522_MONOMER or MetaCyc_GJVV_1523_MONOMER or MetaCyc_GJVV_1605_MONOMER or MetaCyc_GJVV_1614_MONOMER or MetaCyc_GJVV_1638_MONOMER or MetaCyc_GJVV_1726_MONOMER or MetaCyc_GJVV_1734_MONOMER or MetaCyc_GJVV_2204_MONOMER or MetaCyc_GJVV_2849_MONOMER

405. MNXR19372_i, EC 2.3.1.128
   CoA + a ribosomal protein-N-acetyl-L-alanine <=> acetyl-CoA(4-) + a ribosomal protein-L-alanine  (intracellular)
   Genes: MetaCyc_GJVV_836_MONOMER

406. MNXR22325_i, EC 2.3.1.16
   CoA + 3,22-dioxochol-4-en-24-oyl-CoA <=> acetyl-CoA(4-) + 3-oxo-23,24-bisnorchol-4-en-22-oyl-CoA  (intracellular)
   Genes: MetaCyc_GJVV_320_MONOMER

407. MNXR21332_i, EC 2.3.1.16
   CoA + 4-hydroxybenzoyl-acetyl-CoA <=> acetyl-CoA(4-) + 4-hydroxybenzoyl-CoA(4-)  (intracellular)
   Genes: MetaCyc_GJVV_320_MONOMER

408. MNXR61851_i, EC 2.3.1.9
   CoA + acetoacetyl-CoA <=> 2 acetyl-CoA(4-)  (intracellular)
   Genes: MetaCyc_GJVV_1526_MONOMER or MetaCyc_GJVV_653_MONOMER or MetaCyc_GJVV_1484_MONOMER or MetaCyc_GJVV_1602_MONOMER or MetaCyc_GJVV_1873_MONOMER or MetaCyc_GJVV_2342_MONOMER or MetaCyc_GJVV_2769_MONOMER

409. MNXR61995_i, EC 2.3.1.16
   CoA + 3-oxo-fatty acyl-CoA(4-) <=> acetyl-CoA(4-) + a 2,3,4-saturated fatty acyl CoA  (intracellular)
   Genes: MetaCyc_GJVV_1377_MONOMER or MetaCyc_GJVV_1618_MONOMER or MetaCyc_GJVV_320_MONOMER

410. MNXR64197_i, EC 3.1.2.2
   H2O + a 2,3,4-saturated fatty acyl CoA <=> H(+) + CoA + a 2,3,4-saturated fatty acid  (intracellular)

411. MNXR61858_i, EC 6.2.1.3
   diphosphate(3-) + AMP + a 2,3,4-saturated fatty acyl CoA <=> CoA + ATP + a 2,3,4-saturated fatty acid  (intracellular)
   Genes: MetaCyc_GJVV_1724_MONOMER or MetaCyc_GJVV_1840_MONOMER or MetaCyc_GJVV_229_MONOMER or MetaCyc_GJVV_1636_MONOMER or MetaCyc_GJVV_1986_MONOMER

412. MNXR62625_i, EC 2.3.1.9
   CoA + β-ketovaleryl-CoA <=> acetyl-CoA(4-) + propanoyl-CoA  (intracellular)
   Genes: MetaCyc_GJVV_653_MONOMER or MetaCyc_GJVV_1484_MONOMER or MetaCyc_GJVV_1602_MONOMER or MetaCyc_GJVV_1873_MONOMER or MetaCyc_GJVV_2342_MONOMER or MetaCyc_GJVV_2769_MONOMER

413. MNXR62672_i, EC 2.3.1.176
   CoA + 3,24-dioxocholest-4-en-26-oyl-CoA <=> 3-oxochol-4-en-24-oyl-CoA + propanoyl-CoA  (intracellular)
   Genes: MetaCyc_GJVV_320_MONOMER

414. MNXR62028_i, EC 2.3.1.9
   CoA + 2-methylacetoacetyl-CoA(4-) <=> acetyl-CoA(4-) + propanoyl-CoA  (intracellular)
   Genes: MetaCyc_GJVV_653_MONOMER or MetaCyc_GJVV_1484_MONOMER or MetaCyc_GJVV_1602_MONOMER or MetaCyc_GJVV_1873_MONOMER or MetaCyc_GJVV_2342_MONOMER or MetaCyc_GJVV_2769_MONOMER

415. acetyl-CoA:phosphinothricin N-acetyltransferase (MNXR8812_i), EC 2.3.1.183
   H(+) + CoA + N-acetylphosphinatothricinate(2-) <=> acetyl-CoA(4-) + phosphinothricin(1-)  (intracellular)
   Genes: MetaCyc_GJVV_1548_MONOMER
   KEGG R08938

416. MNXR11510_i, EC 6.3.4.6
   2 H(+) + urea-1-carboxylate + ADP + phosphate <=> urea + CO(2) + H2O + ATP  (intracellular)

417. MNXR20389_i, EC 1.4.4.2
   glycine + a [glycine-cleavage complex H protein] N6-lipoyl-L-lysine <=> a [glycine-cleavage complex H protein] N6-aminomethyldihydrolipoyl-L-lysine + CO(2)  (intracellular)

418. MNXR47463_i, EC 2.3.1.41
   CO(2) + an acetoacetyl-[acp] + holo-[acyl-carrier protein] <=> acetyl-[acyl-carrier protein] + a malonyl-[acp]  (intracellular)
   Genes: MetaCyc_GJVV_541_MONOMER or MetaCyc_GJVV_544_MONOMER or MetaCyc_GJVV_829_MONOMER or MetaCyc_GJVV_1981_MONOMER

419. MNXR62388_i, EC 2.3.1.180
   a 3-oxo-glutaryl-[acp] methyl ester + CoA + CO(2) <=> a malonyl-[acp] + malonyl-CoA methyl ester  (intracellular)
   Genes: MetaCyc_GJVV_1981_MONOMER

420. MNXR37790_i
   a 3-oxo-petroslinoyl-[acp] + CO(2) + holo-[acyl-carrier protein] <=> a Δ4-hexadecenoyl-[acp] + a malonyl-[acp]  (intracellular)

421. MNXR36778_i, EC 2.3.1.179
   a 3-oxo-cis-vaccenoyl-[acp] + CO(2) + holo-[acyl-carrier protein] <=> a palmitoleoyl-[acp] + a malonyl-[acp]  (intracellular)

422. MNXR62741_i
   CO(2) + holo-[acyl-carrier protein] + a 3-oxo-docosapentaenoyl [acp] <=> a malonyl-[acp] + an eicosapentaenoyl-[acp]  (intracellular)

423. RXN-12993
   a linolenoyl [acp] + a malonyl-[acp] <=> 3-oxo-eicosatrienoyl [acp]: + holo-[acyl-carrier protein] + CO(2)  (intracellular)

424. MNXR38093_i, EC 2.3.1.191
   H(+) + UDP-2,3-bis(3-hydroxytetradecanoyl)-D-glucosamine(2-) + holo-[acyl-carrier protein] <=> UDP-3-O-[(3R)-3-hydroxytetradecanoyl]-D-glucosamine(1-) + an (3R)-3-hydroxymyristoyl-[acp]  (intracellular)
   Genes: MetaCyc_GJVV_1309_MONOMER

425. MNXR23879_i, EC 4.2.1.59
   H2O + a trans tetradec-2-enoyl-[acp] <=> an (3R)-3-hydroxymyristoyl-[acp]  (intracellular)
   Genes: MetaCyc_GJVV_1310_MONOMER

426. MNXR37931_i
   a cis-Δ3-decenoyl-[acp] + a malonyl-[acp] <=> a 3-oxo-cis-Δ5-dodecenoyl-[acp] + CO(2) + holo-[acyl-carrier protein]  (intracellular)
   Genes: MetaCyc_GJVV_829_MONOMER

427. MNXR64084_i, EC 2.3.1.41
   a cis-delta15-C34:1-[acp] + a malonyl-[acp] <=> a cis-delta17-3-oxo-C36:1-[acp] + CO(2) + holo-[acyl-carrier protein]  (intracellular)
   Genes: MetaCyc_GJVV_541_MONOMER or MetaCyc_GJVV_544_MONOMER or MetaCyc_GJVV_829_MONOMER or MetaCyc_GJVV_1981_MONOMER

428. MNXR24112_i, EC 1.2.4.1
   H(+) + pyruvate + a [pyruvate dehydrogenase E2 protein] N6-lipoyl-L-lysine <=> CO(2) + a [pyruvate dehydrogenase E2 protein] N6-S-acetyldihydrolipoyl-L-lysine  (intracellular)
   Genes: MetaCyc_GJVV_3133_MONOMER or MetaCyc_GJVV_3245_MONOMER

429. MNXR62612_i
   Thiamine diphosphate + a [pyruvate dehydrogenase E2 protein] N6-S-acetyldihydrolipoyl-L-lysine <=> a [pyruvate dehydrogenase E2 protein] N6-lipoyl-L-lysine + 2-Hydroxyethyl-ThPP  (intracellular)
   Genes: MetaCyc_GJVV_3133_MONOMER or MetaCyc_GJVV_3245_MONOMER

430. MNXR62640_i, EC 2.5.1.3
   2 H(+) + 2-Methyl-4-amino-5-hydroxymethylpyrimidine diphosphate + 2-(2-carboxy-4-methylthiazol-5-yl)ethyl phosphate <=> diphosphate(3-) + CO(2) + thiamine(1+) monophosphate(2-)  (intracellular)
   Genes: MetaCyc_GJVV_1134_MONOMER

431. MNXR3069_i, EC 1.1.1.42
   D-threo-isocitrate(3-) + NADP(+) <=> CO(2) + 2-oxoglutarate + NADPH  (intracellular)
   Genes: MetaCyc_GJVV_1121_MONOMER or MetaCyc_GJVV_1124_MONOMER

432. MNXR63219_i
   H(+) + a 2(R)-hydroperoxy fatty acid <=> CO(2) + H2O + fatty aldehyde  (intracellular)

433. MNXR24053_i
   CO(2) + Cl(-) + protoanemonin <=> (2-chloro-5-oxo-2,5-dihydro-2-furyl)acetate  (intracellular)
   Genes: MetaCyc_GJVV_1373_MONOMER

434. MNXR13050_i
   H2O + (2-chloro-5-oxo-2,5-dihydro-2-furyl)acetate <=> 2 H(+) + Cl(-) + maleylacetate  (intracellular)

435. MNXR61974_i, EC 2.5.1.18
   H(+) + 2,4-dinitrophenyl-S-glutathione + Cl(-) <=> 1-chloro-2,4-dinitrobenzene + glutathione  (intracellular)
   Genes: MetaCyc_GJVV_436_MONOMER or MetaCyc_GJVV_1947_MONOMER or MetaCyc_GJVV_20_MONOMER or MetaCyc_GJVV_154_MONOMER or MetaCyc_GJVV_193_MONOMER or MetaCyc_GJVV_420_MONOMER or MetaCyc_GJVV_1233_MONOMER or MetaCyc_GJVV_1464_MONOMER or MetaCyc_GJVV_2829_MONOMER or MetaCyc_GJVV_2898_MONOMER

436. MNXR23659_i, EC 2.3.2.2
   hypoglycin A + glutathione <=> hypoglycin B + L-cysteinylglycine  (intracellular)
   Genes: MetaCyc_GJVV_451_MONOMER or MetaCyc_GJVV_875_MONOMER

437. S-(2-Hydroxyacyl)glutathione hydrolase (MNXR59599_i), EC 3.1.2.6
   H2O + S-(2-hydroxyacyl)glutathione <=> glutathione + 2-hydroxy carboxylate  (intracellular)
   Genes: MetaCyc_GJVV_2298_MONOMER
   KEGG R04090

438. MNXR20437_i, EC 2.5.1.18
   glutathione + RX <=> HX + a glutathione-toxin conjugate  (intracellular)
   Genes: MetaCyc_GJVV_436_MONOMER or MetaCyc_GJVV_1947_MONOMER or MetaCyc_GJVV_20_MONOMER or MetaCyc_GJVV_154_MONOMER or MetaCyc_GJVV_193_MONOMER or MetaCyc_GJVV_420_MONOMER or MetaCyc_GJVV_1233_MONOMER or MetaCyc_GJVV_1464_MONOMER or MetaCyc_GJVV_2829_MONOMER or MetaCyc_GJVV_2898_MONOMER

439. MNXR24790_i
   elemental sulfur + glutathione <=> S-sulfanylglutathionate(1-)  (intracellular)

440. MNXR37333_i
   2 H(+) + 2 S-sulfanylglutathionate(1-) <=> bisorganyltrisulfane + hydrogen sulfide  (intracellular)

441. MNXR37787_i
   H(+) + poly(sulfide) macromolecule <=> elemental sulfur + hydrogen sulfide  (intracellular)

442. MNXR63485_i, EC 1.97.1.3
   AH2 + poly(sulfide) macromolecule <=> poly(sulfide) macromolecule + hydrogen sulfide + an oxidized electron acceptor  (intracellular)
   Genes: MetaCyc_GJVV_2910_MONOMER

443. MNXR62671_i, EC 1.3.99.-
   AH2 + 3-oxocholest-4,24-dien-26-oyl-CoA <=> 3-oxocholest-4-en-26-oyl-CoA + an oxidized electron acceptor  (intracellular)

444. MNXR62670_i, EC 6.2.1.3
   2 H(+) + 3-oxocholest-4-en-26-oate + CoA + ATP <=> diphosphate(3-) + AMP + 3-oxocholest-4-en-26-oyl-CoA  (intracellular)
   Genes: MetaCyc_GJVV_229_MONOMER or MetaCyc_GJVV_1636_MONOMER or MetaCyc_GJVV_1986_MONOMER

445. MNXR23630_i, EC 2.7.7.66
   diphosphate(3-) + a malonate decarboxylase holo-[acyl-carrier-protein] <=> a malonate decarboxylase apo-[acyl-carrier protein] + 2'-(5''-triphosphoribosyl)-3'-dephospho-CoA  (intracellular)
   Genes: MetaCyc_GJVV_1667_MONOMER

446. ATP:3'-dephospho-CoA 5-triphosphoribosyltransferase (MNXR55961_i), EC 2.7.8.25
   adenine + 2'-(5''-triphosphoribosyl)-3'-dephospho-CoA <=> ATP + 3'-dephospho-CoA(2-)  (intracellular)
   Genes: MetaCyc_GJVV_1663_MONOMER
   KEGG R09675

447. MNXR61616_i, EC 2.7.7.61
   2 H(+) + a citrate lyase apo-[acyl-carrier protein] + 2'-(5''-triphosphoribosyl)-3'-dephospho-CoA <=> diphosphate(3-) + a citrate lyase holo-[acyl-carrier protein]  (intracellular)
   Genes: MetaCyc_GJVV_1663_MONOMER

448. MNXR36946_i, EC 3.6.1.19
   H2O + ribonucleoside triphosphate <=> H(+) + diphosphate(3-) + a nucleoside monophosphate  (intracellular)
   Genes: MetaCyc_GJVV_2842_MONOMER

449. 5'-ribonucleotide phosphohydrolase (MNXR36394_i), EC 3.1.3.31, 3.1.3.5
   H2O + a nucleoside monophosphate <=> ribonucleoside + phosphate  (intracellular)
   Genes: MetaCyc_GJVV_14_MONOMER
   KEGG R07297

450. 3',5'-Cyclic-nucleotide 5'-nucleotidohydrolase (MNXR35830_i), EC 3.1.4.17
   H(+) + a nucleoside monophosphate <=> a nucleoside 3',5'-cyclic phosphate + H2O  (intracellular)
   Genes: MetaCyc_GJVV_2631_MONOMER
   KEGG R03259

451. MNXR36848_i, EC 3.1.13.1
   a nucleoside monophosphate <=> RNase II degradation substrate mRNA  (intracellular)
   Genes: MetaCyc_GJVV_1085_MONOMER or MetaCyc_GJVV_2939_MONOMER

452. MNXR37998_i, EC 3.1.13.1
   a tRNA precursor with a 5' extension and a long 3' trailer <=> a tRNA precursor with a 5' extension and a short 3' extension + a nucleoside monophosphate  (intracellular)
   Genes: MetaCyc_GJVV_1085_MONOMER or MetaCyc_GJVV_2939_MONOMER

453. MNXR37999_i, EC 2.7.7.56
   ribonucleoside diphosphate + a tRNA precursor with a 5' extension <=> a tRNA precursor with a 5' extension and a short 3' extension + phosphate  (intracellular)
   Genes: MetaCyc_GJVV_52_MONOMER

454. MNXR24313_i, EC 3.1.26.12
   a polycistronic tRNA precursor <=> a tRNA precursor with a 5' extension and a short 3' extension + a polycistronic tRNA precursor  (intracellular)
   Genes: MetaCyc_GJVV_1085_MONOMER or MetaCyc_GJVV_2939_MONOMER

455. MNXR19665_i, EC 3.1.26.5
   a tRNA precursor with a 5' extension and a short 3' extension <=> a single-stranded RNA + a tRNA precursor with a short 3' extension  (intracellular)
   Genes: MetaCyc_GJVV_1085_MONOMER or MetaCyc_GJVV_2939_MONOMER or MetaCyc_GJVV_3406_MONOMER

456. MNXR24323_i, EC 3.1.26.12
   RNase G degradation substrate mRNA <=> 2 a single-stranded RNA  (intracellular)
   Genes: MetaCyc_GJVV_1085_MONOMER or MetaCyc_GJVV_2939_MONOMER

457. MNXR24322_i, EC 3.1.26.12
   5S rRNA + 2 a single-stranded RNA <=> 9S rRNA  (intracellular)
   Genes: MetaCyc_GJVV_1085_MONOMER or MetaCyc_GJVV_2939_MONOMER

458. MNXR24321_i, EC 3.1.26.12
   RNase E mRNA processing substrate <=> RNase E processing product mRNA + a single-stranded RNA  (intracellular)
   Genes: MetaCyc_GJVV_1085_MONOMER or MetaCyc_GJVV_2939_MONOMER

459. MNXR19661_i, EC 3.1.26.12
   RNase E degradation substrate mRNA <=> a single-stranded RNA  (intracellular)
   Genes: MetaCyc_GJVV_1085_MONOMER or MetaCyc_GJVV_2939_MONOMER

460. MNXR24308_i, EC 3.1.26.5
   a tRNA precursor with a 5' extension <=> a single-stranded RNA + an uncharged tRNA  (intracellular)
   Genes: MetaCyc_GJVV_1085_MONOMER or MetaCyc_GJVV_2939_MONOMER or MetaCyc_GJVV_3406_MONOMER

461. MNXR19663_i, EC 3.1.26.3
   RNase III mRNA processing substrate <=> RNase III processing product mRNA + 2 a single-stranded RNA  (intracellular)
   Genes: MetaCyc_GJVV_1085_MONOMER or MetaCyc_GJVV_2939_MONOMER or MetaCyc_GJVV_2168_MONOMER or MetaCyc_GJVV_2403_MONOMER

462. MNXR38000_i, EC 2.7.7.56
   ribonucleoside diphosphate + an uncharged tRNA <=> a tRNA precursor with a short 3' extension + phosphate  (intracellular)
   Genes: MetaCyc_GJVV_52_MONOMER

463. MNXR38002_i, EC 3.1.13.5
   a tRNA precursor with a short 3' extension <=> an uncharged tRNA + a nucleoside monophosphate  (intracellular)
   Genes: MetaCyc_GJVV_1085_MONOMER

464. MNXR61655_i, EC 3.1.26.4
   H2O + a RNA-DNA hybrid <=> DNA + a nucleoside monophosphate  (intracellular)
   Genes: MetaCyc_GJVV_1179_MONOMER

465. MNXR61639_i, EC 3.1.13.3
   H2O + oligonucleotide <=> a nucleoside monophosphate  (intracellular)
   Genes: MetaCyc_GJVV_2887_MONOMER

466. MNXR38001_i, EC 3.1.13.5
   a tRNA precursor with a 5' extension and a short 3' extension <=> a tRNA precursor with a 5' extension + a nucleoside monophosphate  (intracellular)
   Genes: MetaCyc_GJVV_1085_MONOMER

467. MNXR37944_i, EC 3.1.13.1
   a tRNA precursor with a 5' extension and a long 3' trailer <=> a tRNA precursor with a 5' extension + a nucleoside monophosphate  (intracellular)
   Genes: MetaCyc_GJVV_2952_MONOMER

468. 3.2.2.20-RXN (_3.2.2.20-RXN)
   a DNA with alkylated adenine + H2O <=> DNA + 3-methyladenine  (intracellular)
   Genes: MetaCyc_GJVV_3339_MONOMER

469. MNXR24216_i, EC 3.2.2.20
   3-methyladenine + a DNA containing a purinic site <=> a DNA with alkylated adenine + H2O  (intracellular)
   Genes: MetaCyc_GJVV_3339_MONOMER

470. MNXR61646_i, EC 3.1.21.4, 3.1.21.5
   H2O + DNA <=> a double stranded DNA with 5'-terminal phosphate  (intracellular)
   Genes: MetaCyc_GJVV_3180_MONOMER

471. MNXR36856_i, EC 3.1.21.3
   ATP + DNA <=> ADP + a double stranded DNA with 5'-terminal phosphate + phosphate  (intracellular)
   Genes: MetaCyc_GJVV_3180_MONOMER or MetaCyc_GJVV_3177_MONOMER

472. MNXR36914_i, EC 3.2.2.23
   DNA + 2,6-diamino-5-formamido-4-hydroxypyrimidine <=> a DNA containing ring-opened 7-methylguanine + H2O  (intracellular)
   Genes: MetaCyc_GJVV_663_MONOMER

473. MNXR61647_i, EC 3.1.21.7
   H2O + DNA <=> a 5'-phospho terminated DNA + a 3'-hydroxy terminated DNA  (intracellular)
   Genes: MetaCyc_GJVV_2212_MONOMER

474. Deoxynucleoside triphosphate:DNA deoxynucleotidyltransferase (MNXR59141_i), EC 2.7.7.31, 2.7.7.49, 2.7.7.7
   2'-deoxyribonucleoside triphosphate + DNA <=> diphosphate(3-) + DNA  (intracellular)
   Genes: MetaCyc_GJVV_2_MONOMER or MetaCyc_GJVV_220_MONOMER or MetaCyc_GJVV_245_MONOMER or MetaCyc_GJVV_1071_MONOMER or MetaCyc_GJVV_1867_MONOMER or MetaCyc_GJVV_1970_MONOMER or MetaCyc_GJVV_2214_MONOMER or MetaCyc_GJVV_2809_MONOMER or MetaCyc_GJVV_2877_MONOMER
   KEGG R00379

475. MNXR62071_i, EC 2.7.7.19
   ATP + messenger RNA <=> diphosphate(3-) + messenger RNA  (intracellular)
   Genes: MetaCyc_GJVV_2840_MONOMER

476. MNXR20434_i, EC 2.7.7.42
   ATP + a glutamine synthase <=> diphosphate(3-) + adenylyl-glutamine synthase  (intracellular)
   Genes: MetaCyc_GJVV_237_MONOMER or MetaCyc_GJVV_556_MONOMER

477. diphosphate phosphohydrolase (MNXR4373_i), EC 3.6.1.1
   H(+) + 2 phosphate <=> diphosphate(3-) + H2O  (intracellular)
   Genes: MetaCyc_GJVV_232_MONOMER
   KEGG R00004

478. ATP:2,3-dihydroxybenzoate adenylyltransferase (MNXR1543_i), EC 2.7.7.58
   H(+) + ATP + 2,3-dihydroxybenzoate <=> diphosphate(3-) + 2,3-dihydroxybenzoyl 5'-adenylate(1-)  (intracellular)
   Genes: MetaCyc_GJVV_2573_MONOMER
   KEGG R01504

479. MNXR21147_i
   AMP + 2,3-dihydroxybenzoate-VibB <=> 2,3-dihydroxybenzoyl 5'-adenylate(1-) + a VibB aryl-carrier protein  (intracellular)
   Genes: MetaCyc_GJVV_2573_MONOMER

480. MNXR21145_i
   2 H2O + dihydroxyphenyl-5-methyloxazoline-VibF + a VibB aryl-carrier protein <=> L-threonine zwitterion + 2,3-dihydroxybenzoate-VibB + a NRPS VibF  (intracellular)
   Genes: MetaCyc_GJVV_2575_MONOMER

481. MNXR21146_i
   bis(3-azaniumylpropyl)azanium + 2,3-dihydroxybenzoate-VibB <=> norspermidine-2,3-dihydroxybenzoate + H2O + a VibB aryl-carrier protein  (intracellular)

482. MNXR21148_i
   norspermidine-2,3-dihydroxybenzoate + dihydroxyphenyl-5-methyloxazoline-VibF <=> dihydroxyphenyl-5-methyloxazoline-norspermidine-2,3-dihydroxybenzoate + a NRPS VibF  (intracellular)
   Genes: MetaCyc_GJVV_2575_MONOMER

483. MNXR21149_i
   vibriobactin + a NRPS VibF <=> dihydroxyphenyl-5-methyloxazoline-norspermidine-2,3-dihydroxybenzoate + dihydroxyphenyl-5-methyloxazoline-VibF  (intracellular)
   Genes: MetaCyc_GJVV_2575_MONOMER

484. MNXR20824_i, EC 3.5.4.n2
   H2O + GTP <=> H(+) + diphosphate(3-) + 7,8-dihydro-D-neopterin 2',3'-cyclic phosphate(1-) + formate  (intracellular)
   Genes: MetaCyc_GJVV_1650_MONOMER

485. GTP 7,8-8,9-dihydrolase (MNXR2834_i), EC 3.5.4.16
   H2O + GTP <=> H(+) + formate + 7,8-dihydroneopterin 3'-triphosphate(4-)  (intracellular)
   Genes: MetaCyc_GJVV_1650_MONOMER or MetaCyc_GJVV_2313_MONOMER
   KEGG R00424

486. glycinamide ribonucleotide transformylase (MNXR2552_i), EC 2.1.2.-
   H(+) + N(2)-formyl-N(1)-(5-phospho-D-ribosyl)glycinamide(2-) + ADP + phosphate <=> ATP + formate + N(1)-(5-phospho-D-ribosyl)glycinamide(1-)  (intracellular)
   Genes: MetaCyc_GJVV_1959_MONOMER
   KEGG R06974

487. Formyl-L-methionyl peptide amidohydrolase (MNXR7342_i), EC 3.5.1.88
   H2O + formyl-L-methionyl peptide <=> H(+) + formate + methionyl peptide  (intracellular)
   Genes: MetaCyc_GJVV_203_MONOMER or MetaCyc_GJVV_981_MONOMER
   KEGG R05635

488. MNXR21418_i, EC 2.7.7.80
   a carboxy-adenylated small subunit of molybdopterin synthase + diphosphate(3-) <=> a small subunit of molybdopterin synthase + ATP  (intracellular)
   Genes: MetaCyc_GJVV_2259_MONOMER

489. MNXR2015_i, EC 6.2.1.3
   diphosphate(3-) + AMP + linoleoyl-CoA(4-) <=> CoA + linoleate + ATP  (intracellular)
   Genes: MetaCyc_GJVV_229_MONOMER or MetaCyc_GJVV_1636_MONOMER or MetaCyc_GJVV_1986_MONOMER

490. MNXR20176_i, EC 6.3.4.15
   a biotinylated [BCCP monomer] + diphosphate(3-) + AMP <=> a [biotin-carboxyl-carrier protein monomer] + ATP + biotin  (intracellular)
   Genes: MetaCyc_GJVV_793_MONOMER

491. MNXR63860_i, EC 2.7.7.77
   H(+) + MoO2-molybdopterin cofactor + GTP <=> diphosphate(3-) + Mo(VI)-molybdopterin guanine dinucleotide  (intracellular)
   Genes: MetaCyc_GJVV_1806_MONOMER

492. MNXR55353_i, EC 6.2.1.3
   diphosphate(3-) + (Z)-15-tetracosenoyl-CoA + AMP <=> CoA + ATP + nervonate  (intracellular)
   Genes: MetaCyc_GJVV_229_MONOMER or MetaCyc_GJVV_1636_MONOMER or MetaCyc_GJVV_1986_MONOMER

493. MNXR63935_i, EC 2.5.1.75
   Dimethylallyl diphosphate + polynucleotide <=> diphosphate(3-) + a tRNA containing N6-dimethylallyladenosine  (intracellular)
   Genes: MetaCyc_GJVV_2226_MONOMER

494. MNXR62726_i, EC 6.2.1.3
   diphosphate(3-) + AMP + eicosapentaenoyl-CoA <=> CoA + all-cis-5,8,11,14,17-icosapentaenoate + ATP  (intracellular)
   Genes: MetaCyc_GJVV_229_MONOMER or MetaCyc_GJVV_1636_MONOMER or MetaCyc_GJVV_1986_MONOMER

495. MNXR63945_i, EC 3.1.7.2
   H(+) + diphosphate(3-) + GTP <=> H(+) + guanosine 3'-diphosphate 5'-triphosphate + H2O  (intracellular)
   Genes: MetaCyc_GJVV_3083_MONOMER

496. MNXR14612_i, EC 2.7.7.48, 2.7.7.6
   diphosphate(3-) + RNA <=> RNA + ribonucleoside triphosphate  (intracellular)
   Genes: MetaCyc_GJVV_299_MONOMER or MetaCyc_GJVV_300_MONOMER or MetaCyc_GJVV_621_MONOMER or MetaCyc_GJVV_2444_MONOMER or MetaCyc_GJVV_2964_MONOMER or MetaCyc_GJVV_3082_MONOMER

497. MNXR17217_i, EC 2.7.7.56, 2.7.7.8
   RNA + ribonucleoside diphosphate <=> RNA + phosphate  (intracellular)
   Genes: MetaCyc_GJVV_52_MONOMER or MetaCyc_GJVV_381_MONOMER

498. MNXR61660_i, EC 3.1.27.1, 3.1.27.5
   RNA + H2O <=> a 3' phosphooligonucleotide + nucleoside 3'-phosphate  (intracellular)
   Genes: MetaCyc_GJVV_1085_MONOMER or MetaCyc_GJVV_2939_MONOMER

499. ATP:nucleoside-diphosphate phosphotransferase (MNXR8314_i), EC 2.7.4.6
   H(+) + ATP + ribonucleoside diphosphate <=> ribonucleoside triphosphate + ADP  (intracellular)
   Genes: MetaCyc_GJVV_518_MONOMER
   KEGG R00331

500. NTP phosphohydrolase (MNXR6657_i), EC 3.6.1.15, 3.6.4.13
   H2O + ribonucleoside triphosphate <=> 2 H(+) + ribonucleoside diphosphate + phosphate  (intracellular)
   Genes: MetaCyc_GJVV_1982_MONOMER
   KEGG R02319

501. 2'-Deoxyribonucleoside diphosphate:oxidized-thioredoxin 2'-oxidoreductase (MNXR7457_i), EC 1.17.4.1
   thioredoxin + ribonucleoside diphosphate <=> thioredoxin disulfide + H2O + 2'-deoxyribonucleoside diphosphate  (intracellular)
   Genes: MetaCyc_GJVV_677_MONOMER or MetaCyc_GJVV_678_MONOMER
   KEGG R04294

502. MNXR63596_i, EC 1.8.4.11
   thioredoxin + a protein-L-methionine-(S)-S-oxide <=> thioredoxin disulfide + H2O + L-methionine zwitterion  (intracellular)
   Genes: MetaCyc_GJVV_473_MONOMER or MetaCyc_GJVV_1967_MONOMER

503. MNXR61474_i, EC 1.8.4.12
   thioredoxin + a protein-L-methionine-(R)-S-oxide <=> thioredoxin disulfide + H2O + L-methionine zwitterion  (intracellular)
   Genes: MetaCyc_GJVV_1967_MONOMER

504. MNXR64198_i
   thioredoxin <=> thioredoxin disulfide + 2 e(-)  (intracellular)

505. MNXR63502_i, EC 2.7.7.75
   H(+) + ATP + molybdopterin(3-) <=> diphosphate(3-) + adenylyl-molybdopterin  (intracellular)
   Genes: MetaCyc_GJVV_1802_MONOMER

506. adenylyl-molybdopterin:molybdate molybdate transferase (AMP-forming) (MNXR61222_i), EC 2.10.1.1
   H(+) + molybdic acid + adenylyl-molybdopterin <=> 3 H(+) + AMP + H2O + MoO2-molybdopterin cofactor  (intracellular)
   Genes: MetaCyc_GJVV_1801_MONOMER
   KEGG R09735

507. MNXR22341_i, EC 6.2.1.3
   diphosphate(3-) + AMP + 3-[(3aS,4S,7aS)-7a-methyl-1,5-dioxo-octahydro-1H-inden-4-yl]propanoyl-CoA <=> CoA + ATP + 9,17-dioxo-1,2,3,4,10,19-hexanorandrostan-5-oate  (intracellular)
   Genes: MetaCyc_GJVV_229_MONOMER or MetaCyc_GJVV_1636_MONOMER or MetaCyc_GJVV_1986_MONOMER

508. MNXR2041_i, EC 6.2.1.2, 6.2.1.3
   diphosphate(3-) + AMP + octanoyl-CoA(4-) <=> CoA + ATP + octanoate  (intracellular)

509. MNXR55347_i, EC 6.2.1.3
   diphosphate(3-) + AMP + α-linolenoyl-CoA <=> CoA + ATP + alpha-linolenate  (intracellular)
   Genes: MetaCyc_GJVV_229_MONOMER or MetaCyc_GJVV_1636_MONOMER or MetaCyc_GJVV_1986_MONOMER

510. MNXR24844_i, EC 2.7.7.72
   ATP + a tRNA precursor + 2 CTP(3-) <=> 3 diphosphate(3-) + a tRNA containing a 3' CCA end  (intracellular)
   Genes: MetaCyc_GJVV_2149_MONOMER

511. MNXR24306_i, EC 3.1.26.12
   a polycistronic tRNA precursor <=> a polycistronic tRNA precursor + a tRNA precursor with a 5' extension and a long 3' trailer  (intracellular)
   Genes: MetaCyc_GJVV_1085_MONOMER or MetaCyc_GJVV_2939_MONOMER

512. MNXR62089_i, EC 1.1.99.-
   octan-1-ol + an oxidized electron acceptor <=> AH2 + octanal  (intracellular)
   Genes: MetaCyc_GJVV_951_MONOMER

513. D-amino-acid:(acceptor) oxidoreductase (deaminating) (MNXR60369_i), EC 1.4.99.1
   H2O + a D-amino acid + an oxidized electron acceptor <=> H(+) + NH4(+) + AH2 + a 2-oxocarboxylate  (intracellular)
   Genes: MetaCyc_GJVV_112_MONOMER or MetaCyc_GJVV_869_MONOMER or MetaCyc_GJVV_1892_MONOMER
   KEGG R07166

514. MNXR23506_i
   NH4(+) <=> NH4(+) + H2O  (intracellular)

515. MNXR37222_i, EC 2.5.1.61
   4 H(+) + H2O + 4 porphobilinogen(1-) <=> 4 H(+) + 4 NH4(+) + hydroxymethylbilane  (intracellular)
   Genes: MetaCyc_GJVV_275_MONOMER

516. MNXR32575_i, EC 4.2.1.75
   H2O + uroporphyrinogen III(8-) <=> hydroxymethylbilane  (intracellular)
   Genes: MetaCyc_GJVV_276_MONOMER

517. RXN0-5219
   NH4(+) + H(+) <=> NH4(+)  (intracellular)

518. MNXR61515_i, EC 2.3.2.13
   an alkylamine + a [protein]-L-glutamine <=> NH4(+) + a protein-N5-alkylglutamine  (intracellular)
   Genes: MetaCyc_GJVV_862_MONOMER or MetaCyc_GJVV_2283_MONOMER

519. MNXR5047_i, EC 3.1.3.2
   H2O + thiamine(1+) monophosphate(2-) <=> thiamine(1+) + phosphate  (intracellular)
   Genes: MetaCyc_GJVV_1160_MONOMER

520. MNXR57101_i, EC 2.7.6.2
   H(+) + AMP + Thiamine diphosphate <=> ATP + thiamine(1+)  (intracellular)

521. MNXR5103_i, EC 2.7.1.89
   H(+) + thiamine(1+) monophosphate(2-) + ADP <=> ATP + thiamine(1+)  (intracellular)

522. MNXR22348_i
   NADH(2-) + H2O <=> (6S)-6beta-hydroxy-1,4,5,6-tetrahydronicotinamide adenine dinucleotide  (intracellular)

523. MNXR22349_i
   NADH(2-) + H2O <=> (6R)-6beta-hydroxy-1,4,5,6-tetrahydronicotinamide adenine dinucleotide  (intracellular)

524. Glycerophosphodiester glycerophosphohydrolase (MNXR59196_i), EC 3.1.4.46
   H2O + glycerol 1-phosphodiester <=> H(+) + sn-glycerol 3-phosphate(2-) + a primary alcohol  (intracellular)
   Genes: MetaCyc_GJVV_590_MONOMER
   KEGG R00857

525. MNXR49865_i, EC 1.1.5.3
   glycerone phosphate + an electron-transfer-related quinol <=> an electron-transfer-related quinone + sn-glycerol 3-phosphate(2-)  (intracellular)
   Genes: MetaCyc_GJVV_2635_MONOMER

526. MNXR49244_i, EC 1.1.5.-
   pyruvate + an electron-transfer-related quinol <=> an electron-transfer-related quinone + (R)-lactate  (intracellular)
   Genes: MetaCyc_GJVV_107_MONOMER

527. MNXR55516_i, EC 1.1.5.3, 1.1.99.5
   Ubiquinone-8 + sn-glycerol 3-phosphate(2-) <=> ubiquinol-8 + glycerone phosphate  (intracellular)
   Genes: MetaCyc_GJVV_2635_MONOMER

528. MNXR63856_i
   sn-glycerol 1-phosphate(2-) + a diacylglycerol prolipoprotein <=> a prolipoprotein + sn-glycerol 3-phosphate(2-)  (intracellular)
   Genes: MetaCyc_GJVV_481_MONOMER

529. MNXR61799_i, EC 3.4.23.36
   a prolipoprotein + H2O <=> a cleaved lipoprotein signal peptide + lipoprotein  (intracellular)
   Genes: MetaCyc_GJVV_24_MONOMER

530. MNXR5632_i, EC 1.1.1.-, 1.1.1.42
   H(+) + oxalatosuccinate(3-) + NADPH <=> D-threo-isocitrate(3-) + NADP(+)  (intracellular)
   Genes: MetaCyc_GJVV_1121_MONOMER or MetaCyc_GJVV_1124_MONOMER

531. MNXR444_i, EC 4.2.1.3
   H2O + cis-aconitate(3-) <=> D-threo-isocitrate(3-)  (intracellular)
   Genes: MetaCyc_GJVV_2244_MONOMER or MetaCyc_GJVV_2559_MONOMER or MetaCyc_GJVV_2865_MONOMER

532. MNXR3074_i, EC 4.1.3.1
   D-threo-isocitrate(3-) <=> succinate(2-) + glyoxylate  (intracellular)
   Genes: MetaCyc_GJVV_1022_MONOMER

533. MNXR23967_i
   H2O + ammoniodiacetate <=> 2 H(+) + glycine + glyoxylate  (intracellular)

534. MNXR36124_i, EC 3.4.11.2
   S-alkyl-L-cysteine + glycine <=> a [Cys-Gly]-S-conjugate + H2O  (intracellular)
   Genes: MetaCyc_GJVV_1902_MONOMER

535. MNXR64187_i, EC 6.2.1.5
   ADP + phosphate + succinyl-CoA <=> CoA + succinate(2-) + ATP  (intracellular)
   Genes: MetaCyc_GJVV_2663_MONOMER or MetaCyc_GJVV_2664_MONOMER

536. MNXR61631_i, EC 2.8.3.6
   3-oxoadipate + succinyl-CoA <=> 3-oxoadipyl-CoA(5-) + succinate(2-)  (intracellular)
   Genes: MetaCyc_GJVV_1375_MONOMER or MetaCyc_GJVV_1376_MONOMER or MetaCyc_GJVV_1608_MONOMER or MetaCyc_GJVV_1609_MONOMER or MetaCyc_GJVV_1616_MONOMER or MetaCyc_GJVV_1617_MONOMER

537. MNXR62144_i, EC 2.8.3.6
   succinate(2-) + 4-methyl-3-oxoadipyl-CoA <=> 4-methyl-3-oxoadipate + succinyl-CoA  (intracellular)
   Genes: MetaCyc_GJVV_1375_MONOMER or MetaCyc_GJVV_1376_MONOMER or MetaCyc_GJVV_1608_MONOMER or MetaCyc_GJVV_1609_MONOMER or MetaCyc_GJVV_1616_MONOMER or MetaCyc_GJVV_1617_MONOMER

538. MNXR63343_i, EC 2.3.1.109
   H(+) + N(2)-succinyl-L-ornithinate(1-) + CoA <=> L-ornithinium(1+) + succinyl-CoA  (intracellular)
   Genes: MetaCyc_GJVV_1215_MONOMER

539. MNXR64196_i, EC 2.3.1.117
   H2O + (S)-2,3,4,5-tetrahydrodipicolinate(2-) + succinyl-CoA <=> CoA + L-2-succinylamino-6-oxoheptanedioate(3-)  (intracellular)
   Genes: MetaCyc_GJVV_2420_MONOMER

540. MNXR64155_i, EC 2.8.3.5
   acetoacetate + succinyl-CoA <=> succinate(2-) + acetoacetyl-CoA  (intracellular)

541. MNXR55084_i, EC 1.4.3.-, 1.4.3.16
   H(+) + succinate(2-) + Iminoaspartate <=> L-aspartate(1-) + fumarate(2-)  (intracellular)
   Genes: MetaCyc_GJVV_2409_MONOMER

542. MNXR61980_i, EC 2.3.1.46
   CoA + O-succinyl-L-homoserinate(1-) <=> L-homoserine zwitterion + succinyl-CoA  (intracellular)

543. MNXR21506_i, EC 1.1.1.100
   H(+) + a 3-oxo-glutaryl-[acp] methyl ester + NADPH <=> a 3R-hydroxyglutaryl-[acp] methyl ester + NADP(+)  (intracellular)
   Genes: MetaCyc_GJVV_44_MONOMER or MetaCyc_GJVV_543_MONOMER or MetaCyc_GJVV_821_MONOMER or MetaCyc_GJVV_933_MONOMER or MetaCyc_GJVV_1872_MONOMER

544. MNXR21507_i, EC 4.2.1.59
   a 3R-hydroxyglutaryl-[acp] methyl ester <=> an enoylglutaryl-[acp] methyl ester + H2O  (intracellular)
   Genes: MetaCyc_GJVV_1310_MONOMER

545. MNXR20969_i, EC 1.1.1.100
   H(+) + a 3-oxo-cis-Δ9-hexadecenoyl-[acp] + NADPH <=> a 3R-hydroxy cis Δ9-hexadecenoyl-[acp] + NADP(+)  (intracellular)
   Genes: MetaCyc_GJVV_44_MONOMER or MetaCyc_GJVV_543_MONOMER or MetaCyc_GJVV_821_MONOMER or MetaCyc_GJVV_933_MONOMER or MetaCyc_GJVV_1872_MONOMER

546. MNXR20970_i, EC 4.2.1.59
   a 3R-hydroxy cis Δ9-hexadecenoyl-[acp] <=> a trans-Δ3-cis-Δ9-hexadecenoyl-[acp] + H2O  (intracellular)
   Genes: MetaCyc_GJVV_1310_MONOMER

547. MNXR64031_i, EC 1.1.1.100
   H(+) + a cis,cis-delta13,25-3-oxo-C44:2-[acp] + NADPH <=> a cis,cis-delta13,25-3-hydroxyC44:2-[acp] + NADP(+)  (intracellular)
   Genes: MetaCyc_GJVV_44_MONOMER or MetaCyc_GJVV_543_MONOMER or MetaCyc_GJVV_821_MONOMER or MetaCyc_GJVV_933_MONOMER or MetaCyc_GJVV_1872_MONOMER

548. MNXR20965_i, EC 1.1.1.100
   H(+) + a 3-oxo-cis-Δ7-tetradecenoyl-[acp] + NADPH <=> a 3R-hydroxy cis Δ7-tetradecenoyl-[acp] + NADP(+)  (intracellular)
   Genes: MetaCyc_GJVV_44_MONOMER or MetaCyc_GJVV_543_MONOMER or MetaCyc_GJVV_821_MONOMER or MetaCyc_GJVV_933_MONOMER or MetaCyc_GJVV_1872_MONOMER

549. MNXR20966_i, EC 4.2.1.59
   a 3R-hydroxy cis Δ7-tetradecenoyl-[acp] <=> a trans-Δ3-cis-Δ7-tetradecenoyl-[acp] + H2O  (intracellular)
   Genes: MetaCyc_GJVV_1310_MONOMER

550. MNXR19616_i, EC 1.1.1.100
   H(+) + NADPH + a 3-oxoacyl-[acp] <=> NADP(+) + a (3R)-3-hydroxyacyl-[acyl-carrier protein]  (intracellular)
   Genes: MetaCyc_GJVV_44_MONOMER or MetaCyc_GJVV_543_MONOMER or MetaCyc_GJVV_821_MONOMER or MetaCyc_GJVV_933_MONOMER or MetaCyc_GJVV_1872_MONOMER